Molybdopterin biosynthesis in Halocatena pleomorpha

Class: Cofactor biosynthesis. Proteins placed by automatic annotation (unreviewed entries).

Member: GTP 3',8-cyclase (EC 4.1.99.22). Genes: moaA (EIK79_16505, A0A3P3R3X2)
  GTP + AH2 + S-adenosyl-L-methionine = (8S)-3',8-cyclo-7,8-dihydroguanosine 5'-triphosphate + 5'-deoxyadenosine + L-methionine + A + H(+) [RHEA:49576]
Other members. Genes: EIK79_05320 (A0A3P3RF88), EIK79_05325 (A0A3P3RGX1), moaC (EIK79_02135, A0A3P3RKJ4)
